Organism: Xenopus tropicalis

Inferred computationally, by protein orthology, from the curated human pathway; names of forms and residue numbers follow that pathway's proteins.

Steps (the source gives no order):

Reaction 1: CBL ubiquitinates FRS2 and FGFR2
Inputs: Activated FGFR2:p-FRS2:p-PTPN11:p-CBL:GRB2 [plasma membrane] + ubiquitin [cytosol]
Outputs: Ub-Activated FGFR2 complex:Ub-p-FRS2 [plasma membrane]
Enzyme or catalyst: Activated FGFR2:p-FRS2:p-PTPN11:p-CBL:GRB2 [plasma membrane], ubiquitin protein ligase activity (EC 2.3.2.-)
Where:
  Activated FGFR2:p-FRS2:p-PTPN11:p-CBL:GRB2 = complex of p-Y371-CBL:GRB2, Activated FGFR2:p-FRS2:p-PTPN11
  p-Y371-CBL:GRB2 = complex of GRB2-1, Ghost homologue of p-Y371-CBL
  Activated FGFR2:p-FRS2:p-PTPN11 = complex of Activated FGFR2:p-FRS2, p-Y542,Y580-PTPN11 (ptpn11)
  Activated FGFR2:p-FRS2 = complex of Activated FGFR2, phospho-frs2(1-508) {O4'-phospho-L-tyrosine at 436, O4'-phospho-L-tyrosine at 196, O4'-phospho-L-tyrosine at 306, O4'-phospho-L-tyrosine at 349, O4'-phospho-L-tyrosine at 392, O4'-phospho-L-tyrosine at 471}
  Activated FGFR2 = any of Activated FGFR2b homodimer bound to FGF, Activated FGFR2c homodimer bound to FGF
  Activated FGFR2b homodimer bound to FGF = any of Activated FGFR2b long homodimer, Activated FGFR2b short homodimer bound to FGF
  Activated FGFR2b long homodimer = complex of 2 p-8Y-FGFR2-3 (fgfr2), 2 FGFR2b-binding FGFs, HS
  p-8Y-FGFR2-3 (fgfr2): with O4'-phospho-L-tyrosine at 467, O4'-phospho-L-tyrosine at 587, O4'-phospho-L-tyrosine at 589, O4'-phospho-L-tyrosine at 657, O4'-phospho-L-tyrosine at 658, O4'-phospho-L-tyrosine at 734, O4'-phospho-L-tyrosine at 770, O4'-phospho-L-tyrosine at 780
  FGFR2b-binding FGFs = any of FGF1, FGF3, FGF10, FGF22
  HS = heparan sulfate
  Activated FGFR2b short homodimer bound to FGF = complex of 2 FGFR2b-binding FGFs, HS, 2 phospho-Phosphorylated Fibroblast growth factor receptor 2b short (fgfr2)
  phospho-Phosphorylated Fibroblast growth factor receptor 2b short (fgfr2): with O4'-phospho-L-tyrosine at 465, O4'-phospho-L-tyrosine at 585, O4'-phospho-L-tyrosine at 587, O4'-phospho-L-tyrosine at 655, O4'-phospho-L-tyrosine at 656, O4'-phospho-L-tyrosine at 732, O4'-phospho-L-tyrosine at 768, O4'-phospho-L-tyrosine at 777
  Activated FGFR2c homodimer bound to FGF = any of Activated FGFR2c long homodimer, Activated FGFR2c short homodimer bound to FGF
  Activated FGFR2c long homodimer = complex of 2 FGFR2c-binding FGFs, 2 p-8Y-FGFR2c long (fgfr2), HS
  FGFR2c-binding FGFs = any of FGF1, FGF2(143-288), FGF4, FGF5-1, FGF6, FGF8-1, FGF9, FGF16, fgf23.2 {O-(N-acetylamino)galactosyl-L-threonine at 178}
  p-8Y-FGFR2c long (fgfr2): with O4'-phospho-L-tyrosine at 466, O4'-phospho-L-tyrosine at 586, O4'-phospho-L-tyrosine at 588, O4'-phospho-L-tyrosine at 656, O4'-phospho-L-tyrosine at 657, O4'-phospho-L-tyrosine at 733, O4'-phospho-L-tyrosine at 769, O4'-phospho-L-tyrosine at 779
  Activated FGFR2c short homodimer bound to FGF = complex of 2 p-8Y-FGFR2-5 (fgfr2), 2 FGFR2c-binding FGFs, HS
  p-8Y-FGFR2-5 (fgfr2): with O4'-phospho-L-tyrosine at 464, O4'-phospho-L-tyrosine at 584, O4'-phospho-L-tyrosine at 586, O4'-phospho-L-tyrosine at 654, O4'-phospho-L-tyrosine at 655, O4'-phospho-L-tyrosine at 731, O4'-phospho-L-tyrosine at 767, O4'-phospho-L-tyrosine at 777
  p-Y542,Y580-PTPN11 (ptpn11): with O4'-phospho-L-tyrosine at 542, O4'-phospho-L-tyrosine at 580
  ubiquitin = any of rps27a(1-76), ubc, uba52
  Ub-Activated FGFR2 complex:Ub-p-FRS2 = complex of Activated FGFR2:p-FRS2:p-PTPN11:p-CBL:GRB2, ubiquitin
Evidence (PubMed): 12815057, 11997436

Reaction 2: Activated ERK1/2 threonine-phosphorylates FGFR2-associated FRS2
Inputs: Activated FGFR2:FRS2 [plasma membrane] + 8 ATP [cytosol]
Outputs: 8 ADP [cytosol] + Activated FGFR2:p-8T-FRS2 [plasma membrane]
Enzyme or catalyst: p-T185,Y187 MAPK1 dimer [cytosol], MAP kinase activity (EC 2.7.11.24)
Where:
  Activated FGFR2:FRS2 = complex of Activated FGFR2, FRS2(1-508)
  Activated FGFR2:p-8T-FRS2 = complex of Activated FGFR2, phospho-frs2(2-508) {O-phospho-L-threonine at 132, O-phospho-L-threonine at 135, O-phospho-L-threonine at 138, O-phospho-L-threonine at 376, O-phospho-L-threonine at 452, O-phospho-L-threonine at 455, O-phospho-L-threonine at 458, O-phospho-L-threonine at 463}
  p-T185,Y187 MAPK1 dimer = complex of 2 p-T185,Y187-MAPK1 (mapk1)
  p-T185,Y187-MAPK1 (mapk1): with O-phospho-L-threonine at 185, O4'-phospho-L-tyrosine at 187
Evidence (PubMed): 12974390, 18452557, 19652666, 12419216
Follows, from another pathway: p-T,Y MAPKs dimerize

Members (sub-pathways included) (26): fgf1, fgf10, fgf16, fgf2, fgf22, fgf23.2, fgf3, fgf4, fgf5, fgf6, fgf8, fgf9, fgfr2, frs2, grb2, mapk1, mknk1, ppp2ca, ppp2cb, ppp2r1a, ptpn11, rps27a, spry2, src, uba52, ubc

These steps make up the pathway: Negative regulation of FGFR2 signaling
Reactome R-XTR-5654727

Parent pathway: Signaling by FGFR2
Sub-pathways:
- Spry regulation of FGF signaling

Evidence (PubMed): 20940169, 12815057, 18452557, 11997436